Organism: Chryseobacterium potabilaquae. Proteins placed by automatic annotation (unreviewed entries).

Sub-pathway: L-histidine from 5-phospho-alpha-D-ribose 1-diphosphate
Step 1 of 9: ATP phosphoribosyltransferase (EC 2.4.2.17). Genes: hisG (CHRY9293_02326, A0A6N4X9H1)
  1-(5-phospho-beta-D-ribosyl)-ATP + diphosphate = 5-phospho-alpha-D-ribose 1-diphosphate + ATP [RHEA:18473]
Step 3 of 9: phosphoribosyl-AMP cyclohydrolase (EC 3.5.4.19); phosphoribosyl-ATP diphosphatase (EC 3.6.1.31). Genes: hisI (CHRY9293_02333, A0A6N4XB43)
  1-(5-phospho-beta-D-ribosyl)-5'-AMP + H2O = 1-(5-phospho-beta-D-ribosyl)-5-[(5-phospho-beta-D-ribosylamino)methylideneamino]imidazole-4-carboxamide [RHEA:20049]
  1-(5-phospho-beta-D-ribosyl)-ATP + H2O = 1-(5-phospho-beta-D-ribosyl)-5'-AMP + diphosphate + H(+) [RHEA:22828]
Step 4 of 9: 1-(5-phosphoribosyl)-5-[(5-phosphoribosylamino)methylideneamino]imidazole-4-carboxamide isomerase (EC 5.3.1.16). Genes: hisA (CHRY9293_02331, A0A6N4XCC6)
  1-(5-phospho-beta-D-ribosyl)-5-[(5-phospho-beta-D-ribosylamino)methylideneamino]imidazole-4-carboxamide = 5-[(5-phospho-1-deoxy-D-ribulos-1-ylimino)methylamino]-1-(5-phospho-beta-D-ribosyl)imidazole-4-carboxamide [RHEA:15469]
Step 5 of 9: imidazole glycerol-phosphate synthase (EC 4.3.2.10). Genes: hisF (CHRY9293_02332, A0A6N4X953)
  5-[(5-phospho-1-deoxy-D-ribulos-1-ylimino)methylamino]-1-(5-phospho-beta-D-ribosyl)imidazole-4-carboxamide + L-glutamine = D-erythro-1-(imidazol-4-yl)glycerol 3-phosphate + 5-amino-1-(5-phospho-beta-D-ribosyl)imidazole-4-carboxamide + L-glutamate + H(+) [RHEA:24793]
Step 5 of 9: imidazole glycerol-phosphate synthase (EC 4.3.2.10); glutaminase (EC 3.5.1.2). Genes: hisH (CHRY9293_02330, A0A6N4XCH6)
  5-[(5-phospho-1-deoxy-D-ribulos-1-ylimino)methylamino]-1-(5-phospho-beta-D-ribosyl)imidazole-4-carboxamide + L-glutamine = D-erythro-1-(imidazol-4-yl)glycerol 3-phosphate + 5-amino-1-(5-phospho-beta-D-ribosyl)imidazole-4-carboxamide + L-glutamate + H(+) [RHEA:24793]
  L-glutamine + H2O = L-glutamate + NH4(+) [RHEA:15889]
Step 6 of 9: imidazoleglycerol-phosphate dehydratase (EC 4.2.1.19); histidinol-phosphatase (EC 3.1.3.15). Genes: hisB (CHRY9293_02329, A0A6N4X5C2)
  D-erythro-1-(imidazol-4-yl)glycerol 3-phosphate = 3-(imidazol-4-yl)-2-oxopropyl phosphate + H2O [RHEA:11040]
  L-histidinol phosphate + H2O = L-histidinol + phosphate [RHEA:14465]
Step 7 of 9: histidinol-phosphate transaminase (EC 2.6.1.9). Genes: hisC (CHRY9293_02328, A0A6N4X6B3)
  L-histidinol phosphate + 2-oxoglutarate = 3-(imidazol-4-yl)-2-oxopropyl phosphate + L-glutamate [RHEA:23744]
Step 9 of 9: histidinol dehydrogenase (EC 1.1.1.23). Genes: hisD (CHRY9293_02327, A0A6N4XA00)
  L-histidinol + 2 NAD(+) + H2O = L-histidine + 2 NADH + 3 H(+) [RHEA:20641]

Pathway: L-histidine biosynthesis (amino-acid biosynthesis) in Chryseobacterium potabilaquae.
